One subsystem of AGORA2 Bacteroides dorei CL02T00C15, a genome-scale metabolic model of Bacteroides dorei CL02T00C15, version 2.01: 17 reactions and 20 genes.

reaction | equation | compartment | EC | gene rule | PMID
aconitase (half-reaction A, Citrate hydro-lyase) | Citrate <-> cis-Aconitate + Water | cytosol | 4.2.1.3 | unknown gene and (WP_007845845.1 or HMPREF1063_RS19510) | -
aconitase (half-reaction B, Isocitrate hydro-lyase) | cis-Aconitate + Water <-> Isocitrate | cytosol | 4.2.1.3 | (HMPREF1063_RS19510 or WP_007845845.1) and unknown gene | -
Isocitrate Dehydrogenase (NADP) | Isocitrate + Nicotinamide adenine dinucleotide phosphate -> 2-Oxoglutarate + Carbon dioxide + Nicotinamide adenine dinucleotide phosphate - reduced | cytosol | 1.1.1.42 | 997875.3.1112_7.peg | -
2-oxoglutarate synthase (rev) | Carbon dioxide + Reduced ferredoxin + Succinyl-CoA <-> 2-Oxoglutarate + Coenzyme A + Oxidized ferredoxin + proton | cytosol | 1.2.7.3 | 997875.3.3204_14.peg or 997875.3.3205_15.peg or 997875.3.678_14.peg or 997875.3.680_15.peg or 997875.3.681_17.peg | -
Oxaloacetate synthase, reversible | Citrate + Coenzyme A + proton <-> Acetyl-CoA + Water + Oxaloacetate | cytosol | 2.3.3.1, 2.3.3.3, 4.1.3.7 | 997875.3.1111.peg | -
Malate Dehydrogenase | L-malate + Nicotinamide adenine dinucleotide <-> proton + Nicotinamide adenine dinucleotide - reduced + Oxaloacetate | cytosol | 1.1.1.299, 1.1.1.37 | 997875.3.2484_38.peg or 997875.3.3481_38.peg | -
ITP oxaloacetate carboxy lyase adding ITP phosphoenolpyruvate forming, irreversible | ITP(3-) + Oxaloacetate -> Carbon dioxide + IDP(3-) + Phosphoenolpyruvate | cytosol | - | HMPREF1063_RS24400 or WP_007844914.1 | -
phosphoenolpyruvate carboxykinase | ATP + Oxaloacetate <-> ADP + Carbon dioxide + Phosphoenolpyruvate | cytosol | 4.1.1.49 | - | -
succinate dehyrdogenase | Flavin adenine dinucleotide reduced + Ubiquinone-8 <-> Flavin adenine dinucleotide oxidized + Ubiquinol-8 | cytosol | 1.3.99.1 | HMPREF1063_RS11760 and HMPREF1063_RS11765 | -
fumarate reductase | Fumarate + Menaquinol 8 -> Menaquinone 8 + Succinate | cytosol | 1.3.99.1 | 997875.3.2885_23.peg or 997875.3.2886_22.peg or 997875.3.2887_25_32.peg | -
succinate dehydrogenase (irreversible) (menaquinone8) | Menaquinone 8 + Succinate -> Fumarate + Menaquinol 8 | cytosol | - | 997875.3.2887_25_32.peg | -
fumarate reductase | 2-Demethylmenaquinol 8 + Fumarate -> 2-Demethylmenaquinone 8 + Succinate | cytosol | 1.3.99.1 | 997875.3.2885_23.peg or 997875.3.2886_22.peg or 997875.3.2887_25_32.peg | -
succinate dehydrogenase | Flavin adenine dinucleotide oxidized + Succinate <-> Flavin adenine dinucleotide reduced + Fumarate | cytosol | 1.3.5.2 | - | -
fumarate reductase | Fumarate + Ubiquinol-8 -> Ubiquinone-8 + Succinate | cytosol | 1.3.99.1 | - | -
succinate dehydrogenase (irreversible) | Ubiquinone-8 + Succinate -> Fumarate + Ubiquinol-8 | cytosol | 1.3.5.2 | 997875.3.2887_25_32.peg | -
Fumarase | Fumarate + Water <-> L-malate | cytosol | 4.2.1.2 | 997875.3.1225_34.peg or 997875.3.1836_36.peg | -
succinyl-CoA synthetase (ADP-forming) | ATP + Coenzyme A + Succinate <-> ADP + hydrogenphosphate + Succinyl-CoA | cytosol | 6.2.1.5 | - | -

Genes: WP_007845845.1, HMPREF1063_RS19510, 997875.3.2885_23.peg, 997875.3.2886_22.peg, 997875.3.2887_25_32.peg, 997875.3.1225_34.peg, 997875.3.1836_36.peg, 997875.3.1112_7.peg, 997875.3.2484_38.peg, 997875.3.3481_38.peg, HMPREF1063_RS24400, WP_007844914.1, 997875.3.1111.peg, 997875.3.3204_14.peg, 997875.3.3205_15.peg, 997875.3.678_14.peg, 997875.3.680_15.peg, 997875.3.681_17.peg, HMPREF1063_RS11760, HMPREF1063_RS11765

Subsystem: Citric acid cycle